Hexose metabolism in Alistipes indistinctus YIT 12060

Class: Carbohydrate metabolism. Proteins placed by automatic annotation (unreviewed entries).

Member: aldose 1-epimerase (EC 5.1.3.3). Genes: HMPREF9450_00928 (G5H785), HMPREF9450_01800 (G5HAY5)
  alpha-D-glucose = beta-D-glucose [RHEA:10264]
